violaxanthin, antheraxanthin and zeaxanthin interconversion

Organism: Anacardium occidentale
Source: CashewCyc enzyme list, placed on PMN pathways by enzyme name (computationally predicted pathway/genome database)

Reactions in order:
1. H+ + antheraxanthin + L-ascorbate => zeaxanthin + dehydroascorbate + H2O (EC 1.10.99.3; RXN-7985)
   enzyme: violaxanthin de-epoxidase, encoded by Anaoc.0663s0011, Anaoc.0017s0884, Anaoc.0648s0014, Anaoc.0005s1809, Anaoc.0005s1804
   follows step 2
2. zeaxanthin + 2 reduced ferredoxin [iron-sulfur] cluster + 2 H+ + dioxygen => antheraxanthin + 2 oxidized ferredoxin [iron-sulfur] cluster + H2O (EC 1.14.13.90; RXN-7978)
   enzyme: zeaxanthin epoxidase, encoded by Anaoc.0017s0407, Anaoc.0001s0845, Anaoc.0005s0553
3. H+ + violaxanthin + L-ascorbate => antheraxanthin + dehydroascorbate + H2O (EC 1.10.99.3; RXN-7984)
   enzyme: violaxanthin de-epoxidase, encoded by Anaoc.0663s0011, Anaoc.0017s0884, Anaoc.0648s0014, Anaoc.0005s1809, Anaoc.0005s1804
   follows step 4
4. antheraxanthin + 2 reduced ferredoxin [iron-sulfur] cluster + 2 H+ + dioxygen => violaxanthin + 2 oxidized ferredoxin [iron-sulfur] cluster + H2O (EC 1.14.13.90; RXN-7979)
   enzyme: antheraxanthin epoxidase, encoded by Anaoc.0017s0407, Anaoc.0001s0845, Anaoc.0005s0553
   follows step 2

Genes (8): Anaoc.0663s0011, Anaoc.0017s0884, Anaoc.0648s0014, Anaoc.0005s1809, Anaoc.0005s1804, Anaoc.0017s0407, Anaoc.0001s0845, Anaoc.0005s0553

Identifier: PWY-5945
Synonyms: xanthophyll cycle; VAZ cycle; violaxanthin, antheraxanthin and zeaxanthin cycle
Pathway class: C40 Carotenoid Biosynthesis; Metabolite Interconversion
Part of: superpathway of carotenoid biosynthesis in plants
Evidence in the reference record: computational, experimental
References: PMID 12237386

Summary (from the reference record of this pathway):
General information: Carotenoids with cyclic ends are integral constituents of plants, algae and cyanobacteria photosynthetic reaction centers. Animals, including humans, cannot synthesize carotenoids, although they are an essential source of retinoids and vitamin A. These isoprenoids pigments are lipid-soluble and are involved in a variety of functions including: protection against photooxidative stress through energy-dissipation of excess light absorbed by the antenna pigments; light-harvest for photosynthesis; the prominent lutein, as well as zeaxanthin, are involved in the reduction of cataract and macular degeneration; others are exploited as coloring agents in flowers and fruits to attract pollinators (and in industry as food colorant) and agents of seed dispersal; finally they are precursors for the plant growth hormone abscisic acid and vitamin A (for a succinct review of the applications of carotenoids, see [PMID 15012246]). Carotenoids are C40 isoprenoids which consist of eight isoprene units and can be divided in two major groups: carotene and xanthophylls. Carotenes are linear or cyclized hydrocarbons such as lycopene, α-carotene and β-carotene. Xanthophylls are oxygenated derivatives (epoxy, keto or hydroxyl groups) of carotenes; for example: lutein, zeaxanthin. The carotenoid composition varies from species to species; the concentration and composition of xanthophylls are affected by light intensity and the accumulation of specific carotenoids in fruit and flower chromoplasts is a highly, developmentally regulated process [PMID 12232210, 8485401]. Important carotenoids variations are observed during fruit ripening (for review, see [PMID 10205893]). Higher plant chloroplasts typically accumulate lutein, β-carotene, violaxanthin and neoxanthin in the thylakoid membrane-bound photosystems [PMID 1885603]. β-Carotene is generally found in the reaction center where it plays a critical photoprotective role by quenching triplet chlorophyll and singlet oxygen, and can undergo rapid degradation during photooxidation. Adjacent to the reaction centers, in the core complex proteins, β-carotene and lutein can be found [PMID 1885603, 8444169]. Finally, the surrounding antenna complexes contain xanthophylls (lutein, violaxanthin and neoxanthin) [PMID 1885603, 8444169]. In the chromoplasts of ripening fruits and flower petals, and in the chloroplasts of senescing leaves, the carotenoids are found in membranes or in oil bodies or other structures within the stroma. This pathway: The epoxidation reaction of the xanthophyll cycle consists of the conversion of zeaxanthin to antheraxanthin and violaxanthin and is carried out by the zeaxanthin epoxidase. The isolated cDNA for this enzyme from tobacco was used to identify potential epoxidases of other plants. It has been demonstrated that in Arabidopsis plants defective in osmotic stress-regulated gene induction the LOS6/ABA1 gene encodes a zeaxanthin epoxidase that functions in ABA biosynthesis [PMID 11779861].
